A KEGG organism pathway
Organism: Mesoplasma melaleucae (Prokaryotes > Bacteria > Mycoplasmatota > Mesoplasma)
Projected from a reference pathway through KEGG orthologs, so not all of it need apply to this organism.
Only part of this genome's gene assignments is listed here.

Reactions
Glycerone phosphate => D-Glyceraldehyde 3-phosphate. D-Glyceraldehyde 3-phosphate <=> Glycerone phosphate (R01015, EC 5.3.1.1). Catalysed by triosephosphate isomerase (TIM): tpiA (EMELA_v1c07040).

The pathway described above: Inositol phosphate metabolism - Mesoplasma melaleucae
KEGG pathway eml00562
Class: Metabolism > Carbohydrate metabolism
